Lysine biosynthesis - Enterococcus faecalis D32
KEGG pathway efd00300
Organism: Enterococcus faecalis D32 (Prokaryotes > Bacteria > Bacilli > Enterococcus)
The steps and any description are KEGG's general ones. This genome's genes are matched to them by orthology.
Class: Metabolism > Amino acid metabolism

Lysine biosynthesis, acetyl-DAP pathway, aspartate => lysine (module M00525, complete in this genome)
1) L-Aspartate => 4-Phospho-L-aspartate. ATP + L-Aspartate <=> ADP + 4-Phospho-L-aspartate (R00480, EC 2.7.2.4). Catalysed by aspartate kinase: EFD32_0302.
2) 4-Phospho-L-aspartate => L-Aspartate 4-semialdehyde. L-Aspartate 4-semialdehyde + Orthophosphate + NADP+ <=> 4-Phospho-L-aspartate + NADPH + H+ (R02291, EC 1.2.1.11). Catalysed by aspartate-semialdehyde dehydrogenase: EFD32_0985.
3) L-Aspartate 4-semialdehyde => (2S,4S)-4-Hydroxy-2,3,4,5-tetrahydrodipicolinate. L-Aspartate 4-semialdehyde + Pyruvate <=> (2S,4S)-4-Hydroxy-2,3,4,5-tetrahydrodipicolinate + H2O (R10147, EC 4.3.3.7). Catalysed by 4-hydroxy-tetrahydrodipicolinate synthase: EFD32_0986.
4) (2S,4S)-4-Hydroxy-2,3,4,5-tetrahydrodipicolinate => 2,3,4,5-Tetrahydrodipicolinate. 2,3,4,5-Tetrahydrodipicolinate + NAD+ + H2O <=> (2S,4S)-4-Hydroxy-2,3,4,5-tetrahydrodipicolinate + NADH + H+ (R04198, EC 1.17.1.8). Catalysed by 4-hydroxy-tetrahydrodipicolinate reductase: EFD32_1299. Alternatively: 2,3,4,5-Tetrahydrodipicolinate + NADP+ + H2O <=> (2S,4S)-4-Hydroxy-2,3,4,5-tetrahydrodipicolinate + NADPH + H+ (R04199, EC 1.17.1.8). Catalysed by 4-hydroxy-tetrahydrodipicolinate reductase: EFD32_1299.
5) 2,3,4,5-Tetrahydrodipicolinate => N-Acetyl-L-2-amino-6-oxopimelate. 2,3,4,5-Tetrahydrodipicolinate + Acetyl-CoA + H2O <=> N-Acetyl-L-2-amino-6-oxopimelate + CoA (R04364, EC 2.3.1.89). Catalysed by tetrahydrodipicolinate N-acetyltransferase: EFD32_0941.
6) N-Acetyl-L-2-amino-6-oxopimelate => N6-Acetyl-LL-2,6-diaminoheptanedioate. N6-Acetyl-LL-2,6-diaminoheptanedioate + 2-Oxoglutarate <=> N-Acetyl-L-2-amino-6-oxopimelate + L-Glutamate (R04467, EC 2.6.1.-). Catalysed by aminotransferase: EFD32_1440.
7) N6-Acetyl-LL-2,6-diaminoheptanedioate <=> LL-2,6-Diaminoheptanedioate. N6-Acetyl-LL-2,6-diaminoheptanedioate + H2O <=> Acetate + LL-2,6-Diaminoheptanedioate (R02733, EC 3.5.1.47). Catalysed by N-acetyldiaminopimelate deacetylase: EFD32_0942.
8) LL-2,6-Diaminoheptanedioate <=> meso-2,6-Diaminoheptanedioate (R02735, EC 5.1.1.7). Catalysed by diaminopimelate epimerase: EFD32_0395.
9) meso-2,6-Diaminoheptanedioate => L-Lysine. meso-2,6-Diaminoheptanedioate <=> L-Lysine + CO2 (R00451, EC 4.1.1.20). Catalysed by diaminopimelate decarboxylase: EFD32_1246.

Further reactions
  N-Succinyl-LL-2,6-diaminoheptanedioate => LL-2,6-Diaminoheptanedioate. N-Succinyl-LL-2,6-diaminoheptanedioate + H2O <=> Succinate + LL-2,6-Diaminoheptanedioate (R02734, EC 3.5.1.18). Catalysed by succinyl-diaminopimelate desuccinylase: EFD32_2750.
  meso-2,6-Diaminoheptanedioate => UDP-N-acetylmuramoyl-L-alanyl-gamma-D-glutamyl-meso-2,6-diaminopimelate. ATP + UDP-N-acetylmuramoyl-L-alanyl-D-glutamate + meso-2,6-Diaminoheptanedioate <=> ADP + Orthophosphate + UDP-N-acetylmuramoyl-L-alanyl-gamma-D-glutamyl-meso-2,6-diaminopimelate (R02788, EC 6.3.2.13). Catalysed by UDP-N-acetylmuramoyl-L-alanyl-D-glutamate--2,6-diaminopimelate ligase: EFD32_0482.
  UDP-N-acetylmuramoyl-L-alanyl-gamma-D-glutamyl-meso-2,6-diaminopimelate => UDP-N-acetylmuramoyl-L-alanyl-D-glutamyl-6-carboxy-L-lysyl-D-alanyl-D-alanine. ATP + UDP-N-acetylmuramoyl-L-alanyl-gamma-D-glutamyl-meso-2,6-diaminopimelate + D-Alanyl-D-alanine <=> ADP + Orthophosphate + UDP-N-acetylmuramoyl-L-alanyl-D-glutamyl-6-carboxy-L-lysyl-D-alanyl-D-alanine (R04617, EC 6.3.2.10). Catalysed by UDP-N-acetylmuramoyl-tripeptide--D-alanyl-D-alanine ligase: EFD32_0659.
  L-Homoserine <=> L-Aspartate 4-semialdehyde. L-Homoserine + NAD+ <=> L-Aspartate 4-semialdehyde + NADH + H+ (R01773, EC 1.1.1.3). Catalysed by homoserine dehydrogenase: EFD32_2039.
  L-Homoserine <=> L-Aspartate 4-semialdehyde. L-Homoserine + NADP+ <=> L-Aspartate 4-semialdehyde + NADPH + H+ (R01775, EC 1.1.1.3). Catalysed by homoserine dehydrogenase: EFD32_2039.

Compounds on the reference map, across all species
Acetyl-CoA; 2-Oxoglutarate; L-Lysine; L-Aspartate; L-Homoserine; 2-Oxoadipate; L-Aspartate 4-semialdehyde; N6-(L-1,3-Dicarboxypropyl)-L-lysine; LL-2,6-Diaminoheptanedioate; meso-2,6-Diaminoheptanedioate; L-2-Aminoadipate; (R)-2-Hydroxybutane-1,2,4-tricarboxylate; 4-Phospho-L-aspartate; L-2-Amino-6-oxoheptanedioate; 2,3,4,5-Tetrahydrodipicolinate; (Z)-But-1-ene-1,2,4-tricarboxylate; L-2-Aminoadipate 6-semialdehyde; N6-Acetyl-LL-2,6-diaminoheptanedioate; N-Succinyl-LL-2,6-diaminoheptanedioate; N-Succinyl-2-L-amino-6-oxoheptanedioate; UDP-N-acetylmuramoyl-L-alanyl-gamma-D-glutamyl-meso-2,6-diaminopimelate; UDP-N-acetylmuramoyl-L-alanyl-D-glutamyl-6-carboxy-L-lysyl-D-alanyl-D-alanine; alpha-Aminoadipoyl-S-acyl enzyme; N-Acetyl-L-2-amino-6-oxopimelate; L-2-Aminoadipate adenylate; Homoisocitrate; L-Pyrrolysine; LysW-gamma-L-alpha-aminoadipate; LysW-gamma-L-alpha-aminoadipyl 6-phosphate; LysW-gamma-L-alpha-aminoadipate 6-semialdehyde; LysW-gamma-L-lysine; (2S,4S)-4-Hydroxy-2,3,4,5-tetrahydrodipicolinate; (2R,3R)-3-Methylornithine; (2R,3R)-3-Methylornithinyl-N6-lysine; (2R,3R)-3-Methylglutamyl-5-semialdehyde-N6-lysine

Modules complete in this genome
  Lysine biosynthesis, acetyl-DAP pathway, aspartate => lysine (M00525)

Related pathways
  Glycolysis / Gluconeogenesis; Citrate cycle (TCA cycle); Alanine, aspartate and glutamate metabolism; Glycine, serine and threonine metabolism; Lysine degradation; Peptidoglycan biosynthesis; Pyruvate metabolism
